# Carubv10002040m.g targets (part 1 of 2)

Organism: Capsella rubella
Source: PlantRegMap
Method: promoter scan with the factor's binding motif, no further support

Genes with the motif in their promoter (1997):
Carubv10000002m.g, Carubv10000051m.g, Carubv10000063m.g, Carubv10000067m.g, Carubv10000070m.g, Carubv10000071m.g, Carubv10000072m.g, Carubv10000074m.g, Carubv10000079m.g, Carubv10000097m.g, Carubv10000116m.g, Carubv10000123m.g, Carubv10000135m.g, Carubv10000149m.g, Carubv10000168m.g, Carubv10000198m.g, Carubv10000210m.g, Carubv10000215m.g, Carubv10000223m.g, Carubv10000269m.g, Carubv10000294m.g, Carubv10000311m.g, Carubv10000324m.g, Carubv10000329m.g, Carubv10000342m.g,
Carubv10000344m.g, Carubv10000350m.g, Carubv10000362m.g, Carubv10000401m.g, Carubv10000404m.g, Carubv10000409m.g, Carubv10000473m.g, Carubv10000488m.g, Carubv10000526m.g, Carubv10000586m.g, Carubv10000641m.g, Carubv10000647m.g, Carubv10000693m.g, Carubv10000713m.g, Carubv10000715m.g, Carubv10000726m.g, Carubv10000748m.g, Carubv10000754m.g, Carubv10000755m.g, Carubv10000768m.g, Carubv10000769m.g, Carubv10000791m.g, Carubv10000815m.g, Carubv10000824m.g, Carubv10000835m.g,
Carubv10000845m.g, Carubv10000893m.g, Carubv10000898m.g, Carubv10000909m.g, Carubv10000932m.g, Carubv10000934m.g, Carubv10000979m.g, Carubv10000994m.g, Carubv10001001m.g, Carubv10001076m.g, Carubv10001077m.g, Carubv10001102m.g, Carubv10001138m.g, Carubv10001139m.g, Carubv10001157m.g, Carubv10001214m.g, Carubv10001230m.g, Carubv10001236m.g, Carubv10001242m.g, Carubv10001245m.g, Carubv10001255m.g, Carubv10001296m.g, Carubv10001307m.g, Carubv10001313m.g, Carubv10001370m.g,
Carubv10001375m.g, Carubv10001403m.g, Carubv10001419m.g, Carubv10001425m.g, Carubv10001432m.g, Carubv10001476m.g, Carubv10001497m.g, Carubv10001518m.g, Carubv10001521m.g, Carubv10001534m.g, Carubv10001547m.g, Carubv10001596m.g, Carubv10001655m.g, Carubv10001667m.g, Carubv10001676m.g, Carubv10001713m.g, Carubv10001734m.g, Carubv10001771m.g, Carubv10001782m.g, Carubv10001792m.g, Carubv10001822m.g, Carubv10001823m.g, Carubv10001835m.g, Carubv10001836m.g, Carubv10001850m.g,
Carubv10001861m.g, Carubv10001885m.g, Carubv10001893m.g, Carubv10001897m.g, Carubv10001898m.g, Carubv10001966m.g, Carubv10001993m.g, Carubv10002020m.g, Carubv10002139m.g, Carubv10002153m.g, Carubv10002203m.g, Carubv10002212m.g, Carubv10002213m.g, Carubv10002232m.g, Carubv10002241m.g, Carubv10002255m.g, Carubv10002259m.g, Carubv10002270m.g, Carubv10002287m.g, Carubv10002297m.g, Carubv10002312m.g, Carubv10002325m.g, Carubv10002330m.g, Carubv10002331m.g, Carubv10002335m.g,
Carubv10002363m.g, Carubv10002377m.g, Carubv10002390m.g, Carubv10002414m.g, Carubv10002429m.g, Carubv10002432m.g, Carubv10002434m.g, Carubv10002439m.g, Carubv10002446m.g, Carubv10002456m.g, Carubv10002474m.g, Carubv10002479m.g, Carubv10002482m.g, Carubv10002486m.g, Carubv10002518m.g, Carubv10002519m.g, Carubv10002528m.g, Carubv10002541m.g, Carubv10002542m.g, Carubv10002543m.g, Carubv10002545m.g, Carubv10002546m.g, Carubv10002551m.g, Carubv10002557m.g, Carubv10002563m.g,
Carubv10002564m.g, Carubv10002565m.g, Carubv10002575m.g, Carubv10002598m.g, Carubv10002602m.g, Carubv10002605m.g, Carubv10002614m.g, Carubv10002618m.g, Carubv10002626m.g, Carubv10002629m.g, Carubv10002634m.g, Carubv10002635m.g, Carubv10002645m.g, Carubv10002681m.g, Carubv10002684m.g, Carubv10002687m.g, Carubv10002703m.g, Carubv10002708m.g, Carubv10002709m.g, Carubv10002720m.g, Carubv10002745m.g, Carubv10002750m.g, Carubv10002763m.g, Carubv10002775m.g, Carubv10002812m.g,
Carubv10002816m.g, Carubv10002831m.g, Carubv10002845m.g, Carubv10002867m.g, Carubv10002870m.g, Carubv10002887m.g, Carubv10002898m.g, Carubv10002911m.g, Carubv10002930m.g, Carubv10002940m.g, Carubv10002941m.g, Carubv10002957m.g, Carubv10002974m.g, Carubv10002980m.g, Carubv10003000m.g, Carubv10003020m.g, Carubv10003030m.g, Carubv10003031m.g, Carubv10003033m.g, Carubv10003052m.g, Carubv10003064m.g, Carubv10003079m.g, Carubv10003082m.g, Carubv10003091m.g, Carubv10003115m.g,
Carubv10003122m.g, Carubv10003137m.g, Carubv10003146m.g, Carubv10003153m.g, Carubv10003168m.g, Carubv10003197m.g, Carubv10003230m.g, Carubv10003257m.g, Carubv10003259m.g, Carubv10003270m.g, Carubv10003289m.g, Carubv10003293m.g, Carubv10003301m.g, Carubv10003307m.g, Carubv10003311m.g, Carubv10003335m.g, Carubv10003353m.g, Carubv10003363m.g, Carubv10003384m.g, Carubv10003392m.g, Carubv10003393m.g, Carubv10003404m.g, Carubv10003409m.g, Carubv10003410m.g, Carubv10003427m.g,
Carubv10003438m.g, Carubv10003455m.g, Carubv10003457m.g, Carubv10003477m.g, Carubv10003484m.g, Carubv10003501m.g, Carubv10003509m.g, Carubv10003511m.g, Carubv10003519m.g, Carubv10003537m.g, Carubv10003549m.g, Carubv10003556m.g, Carubv10003561m.g, Carubv10003568m.g, Carubv10003585m.g, Carubv10003587m.g, Carubv10003601m.g, Carubv10003614m.g, Carubv10003615m.g, Carubv10003628m.g, Carubv10003632m.g, Carubv10003641m.g, Carubv10003668m.g, Carubv10003675m.g, Carubv10003682m.g,
Carubv10003683m.g, Carubv10003696m.g, Carubv10003704m.g, Carubv10003721m.g, Carubv10003725m.g, Carubv10003733m.g, Carubv10003735m.g, Carubv10003758m.g, Carubv10003768m.g, Carubv10003791m.g, Carubv10003827m.g, Carubv10003828m.g, Carubv10003830m.g, Carubv10003833m.g, Carubv10003838m.g, Carubv10003864m.g, Carubv10003875m.g, Carubv10003888m.g, Carubv10003905m.g, Carubv10003931m.g, Carubv10003935m.g, Carubv10003937m.g, Carubv10003965m.g, Carubv10003973m.g, Carubv10003976m.g,
Carubv10004020m.g, Carubv10004024m.g, Carubv10004025m.g, Carubv10004035m.g, Carubv10004075m.g, Carubv10004110m.g, Carubv10004133m.g, Carubv10004156m.g, Carubv10004181m.g, Carubv10004205m.g, Carubv10004240m.g, Carubv10004248m.g, Carubv10004265m.g, Carubv10004280m.g, Carubv10004284m.g, Carubv10004287m.g, Carubv10004293m.g, Carubv10004311m.g, Carubv10004319m.g, Carubv10004320m.g, Carubv10004329m.g, Carubv10004336m.g, Carubv10004360m.g, Carubv10004375m.g, Carubv10004381m.g,
Carubv10004424m.g, Carubv10004433m.g, Carubv10004437m.g, Carubv10004464m.g, Carubv10004479m.g, Carubv10004480m.g, Carubv10004482m.g, Carubv10004519m.g, Carubv10004562m.g, Carubv10004571m.g, Carubv10004577m.g, Carubv10004580m.g, Carubv10004613m.g, Carubv10004644m.g, Carubv10004662m.g, Carubv10004682m.g, Carubv10004705m.g, Carubv10004726m.g, Carubv10004754m.g, Carubv10004776m.g, Carubv10004783m.g, Carubv10004825m.g, Carubv10004827m.g, Carubv10004829m.g, Carubv10004830m.g,
Carubv10004839m.g, Carubv10004843m.g, Carubv10004870m.g, Carubv10004876m.g, Carubv10004881m.g, Carubv10004892m.g, Carubv10004898m.g, Carubv10004914m.g, Carubv10004937m.g, Carubv10004948m.g, Carubv10005013m.g, Carubv10005035m.g, Carubv10005043m.g, Carubv10005052m.g, Carubv10005068m.g, Carubv10005086m.g, Carubv10005097m.g, Carubv10005103m.g, Carubv10005113m.g, Carubv10005182m.g, Carubv10005185m.g, Carubv10005188m.g, Carubv10005191m.g, Carubv10005205m.g, Carubv10005210m.g,
Carubv10005212m.g, Carubv10005225m.g, Carubv10005258m.g, Carubv10005278m.g, Carubv10005295m.g, Carubv10005383m.g, Carubv10005445m.g, Carubv10005467m.g, Carubv10005546m.g, Carubv10005549m.g, Carubv10005556m.g, Carubv10005559m.g, Carubv10005571m.g, Carubv10005606m.g, Carubv10005610m.g, Carubv10005619m.g, Carubv10005629m.g, Carubv10005679m.g, Carubv10005697m.g, Carubv10005698m.g, Carubv10005699m.g, Carubv10005703m.g, Carubv10005714m.g, Carubv10005725m.g, Carubv10005734m.g,
Carubv10005769m.g, Carubv10005774m.g, Carubv10005778m.g, Carubv10005796m.g, Carubv10005806m.g, Carubv10005808m.g, Carubv10005814m.g, Carubv10005860m.g, Carubv10005873m.g, Carubv10005879m.g, Carubv10005887m.g, Carubv10005900m.g, Carubv10005912m.g, Carubv10005925m.g, Carubv10005945m.g, Carubv10005949m.g, Carubv10005978m.g, Carubv10006001m.g, Carubv10006012m.g, Carubv10006019m.g, Carubv10006031m.g, Carubv10006054m.g, Carubv10006075m.g, Carubv10006115m.g, Carubv10006147m.g,
Carubv10006200m.g, Carubv10006214m.g, Carubv10006216m.g, Carubv10006217m.g, Carubv10006222m.g, Carubv10006232m.g, Carubv10006270m.g, Carubv10006302m.g, Carubv10006304m.g, Carubv10006305m.g, Carubv10006318m.g, Carubv10006320m.g, Carubv10006352m.g, Carubv10006353m.g, Carubv10006386m.g, Carubv10006415m.g, Carubv10006420m.g, Carubv10006426m.g, Carubv10006433m.g, Carubv10006442m.g, Carubv10006448m.g, Carubv10006455m.g, Carubv10006468m.g, Carubv10006487m.g, Carubv10006531m.g,
Carubv10006561m.g, Carubv10006564m.g, Carubv10006566m.g, Carubv10006572m.g, Carubv10006591m.g, Carubv10006603m.g, Carubv10006609m.g, Carubv10006615m.g, Carubv10006628m.g, Carubv10006632m.g, Carubv10006648m.g, Carubv10006655m.g, Carubv10006660m.g, Carubv10006678m.g, Carubv10006690m.g, Carubv10006698m.g, Carubv10006700m.g, Carubv10006704m.g, Carubv10006709m.g, Carubv10006717m.g, Carubv10006721m.g, Carubv10006725m.g, Carubv10006731m.g, Carubv10006736m.g, Carubv10006751m.g,
Carubv10006790m.g, Carubv10006801m.g, Carubv10006802m.g, Carubv10006810m.g, Carubv10006849m.g, Carubv10006856m.g, Carubv10006860m.g, Carubv10006862m.g, Carubv10006869m.g, Carubv10006875m.g, Carubv10006897m.g, Carubv10006918m.g, Carubv10006945m.g, Carubv10006956m.g, Carubv10006961m.g, Carubv10006965m.g, Carubv10006967m.g, Carubv10006986m.g, Carubv10006996m.g, Carubv10007000m.g, Carubv10007015m.g, Carubv10007019m.g, Carubv10007028m.g, Carubv10007030m.g, Carubv10007038m.g,
Carubv10007039m.g, Carubv10007041m.g, Carubv10007048m.g, Carubv10007054m.g, Carubv10007057m.g, Carubv10007062m.g, Carubv10007064m.g, Carubv10007082m.g, Carubv10007087m.g, Carubv10007096m.g, Carubv10007119m.g, Carubv10007130m.g, Carubv10007139m.g, Carubv10007145m.g, Carubv10007156m.g, Carubv10007172m.g, Carubv10007173m.g, Carubv10007176m.g, Carubv10007177m.g, Carubv10007183m.g, Carubv10007184m.g, Carubv10007188m.g, Carubv10007189m.g, Carubv10007197m.g, Carubv10007200m.g,
Carubv10007242m.g, Carubv10007244m.g, Carubv10007254m.g, Carubv10007262m.g, Carubv10007266m.g, Carubv10007280m.g, Carubv10007295m.g, Carubv10007296m.g, Carubv10007297m.g, Carubv10007309m.g, Carubv10007321m.g, Carubv10007334m.g, Carubv10007345m.g, Carubv10007362m.g, Carubv10007372m.g, Carubv10007374m.g, Carubv10007408m.g, Carubv10007427m.g, Carubv10007436m.g, Carubv10007446m.g, Carubv10007450m.g, Carubv10007457m.g, Carubv10007459m.g, Carubv10007462m.g, Carubv10007476m.g,
Carubv10007477m.g, Carubv10007478m.g, Carubv10007480m.g, Carubv10007501m.g, Carubv10007536m.g, Carubv10007548m.g, Carubv10007559m.g, Carubv10007561m.g, Carubv10007577m.g, Carubv10007586m.g, Carubv10007588m.g, Carubv10007601m.g, Carubv10007603m.g, Carubv10007605m.g, Carubv10007607m.g, Carubv10007622m.g, Carubv10007635m.g, Carubv10007654m.g, Carubv10007676m.g, Carubv10007682m.g, Carubv10007775m.g, Carubv10007776m.g, Carubv10007784m.g, Carubv10007786m.g, Carubv10007793m.g,
Carubv10007800m.g, Carubv10007835m.g, Carubv10007850m.g, Carubv10007851m.g, Carubv10007855m.g, Carubv10007876m.g, Carubv10007894m.g, Carubv10007909m.g, Carubv10007910m.g, Carubv10007912m.g, Carubv10007913m.g, Carubv10007921m.g, Carubv10007927m.g, Carubv10007938m.g, Carubv10007941m.g, Carubv10007987m.g, Carubv10008015m.g, Carubv10008066m.g, Carubv10008078m.g, Carubv10008099m.g, Carubv10008122m.g, Carubv10008126m.g, Carubv10008145m.g, Carubv10008157m.g, Carubv10008167m.g,
Carubv10008195m.g, Carubv10008218m.g, Carubv10008236m.g, Carubv10008238m.g, Carubv10008248m.g, Carubv10008255m.g, Carubv10008303m.g, Carubv10008332m.g, Carubv10008360m.g, Carubv10008392m.g, Carubv10008398m.g, Carubv10008425m.g, Carubv10008439m.g, Carubv10008468m.g, Carubv10008484m.g, Carubv10008501m.g, Carubv10008536m.g, Carubv10008553m.g, Carubv10008556m.g, Carubv10008559m.g, Carubv10008594m.g, Carubv10008608m.g, Carubv10008663m.g, Carubv10008668m.g, Carubv10008673m.g,
Carubv10008684m.g, Carubv10008713m.g, Carubv10008726m.g, Carubv10008730m.g, Carubv10008738m.g, Carubv10008744m.g, Carubv10008748m.g, Carubv10008822m.g, Carubv10008832m.g, Carubv10008852m.g, Carubv10008854m.g, Carubv10008876m.g, Carubv10008892m.g, Carubv10008916m.g, Carubv10008919m.g, Carubv10008925m.g, Carubv10008935m.g, Carubv10008939m.g, Carubv10008942m.g, Carubv10008981m.g, Carubv10009006m.g, Carubv10009015m.g, Carubv10009048m.g, Carubv10009053m.g, Carubv10009090m.g,
Carubv10009124m.g, Carubv10009135m.g, Carubv10009157m.g, Carubv10009192m.g, Carubv10009203m.g, Carubv10009207m.g, Carubv10009265m.g, Carubv10009313m.g, Carubv10009323m.g, Carubv10009327m.g, Carubv10009341m.g, Carubv10009348m.g, Carubv10009384m.g, Carubv10009385m.g, Carubv10009411m.g, Carubv10009413m.g, Carubv10009414m.g, Carubv10009421m.g, Carubv10009429m.g, Carubv10009435m.g, Carubv10009436m.g, Carubv10009443m.g, Carubv10009477m.g, Carubv10009505m.g, Carubv10009506m.g,
Carubv10009518m.g, Carubv10009522m.g, Carubv10009523m.g, Carubv10009536m.g, Carubv10009573m.g, Carubv10009611m.g, Carubv10009644m.g, Carubv10009674m.g, Carubv10009679m.g, Carubv10009684m.g, Carubv10009687m.g, Carubv10009724m.g, Carubv10009750m.g, Carubv10009754m.g, Carubv10009758m.g, Carubv10009791m.g, Carubv10009793m.g, Carubv10009815m.g, Carubv10009825m.g, Carubv10009830m.g, Carubv10009846m.g, Carubv10009857m.g, Carubv10009860m.g, Carubv10009890m.g, Carubv10009915m.g,
Carubv10009940m.g, Carubv10009945m.g, Carubv10009969m.g, Carubv10009987m.g, Carubv10010061m.g, Carubv10010078m.g, Carubv10010098m.g, Carubv10010109m.g, Carubv10010121m.g, Carubv10010125m.g, Carubv10010137m.g, Carubv10010157m.g, Carubv10010171m.g, Carubv10010175m.g, Carubv10010192m.g, Carubv10010196m.g, Carubv10010203m.g, Carubv10010219m.g, Carubv10010238m.g, Carubv10010268m.g, Carubv10010284m.g, Carubv10010286m.g, Carubv10010343m.g, Carubv10010366m.g, Carubv10010377m.g,
Carubv10010391m.g, Carubv10010399m.g, Carubv10010400m.g, Carubv10010408m.g, Carubv10010418m.g, Carubv10010446m.g, Carubv10010465m.g, Carubv10010489m.g, Carubv10010493m.g, Carubv10010495m.g, Carubv10010499m.g, Carubv10010507m.g, Carubv10010516m.g, Carubv10010552m.g, Carubv10010570m.g, Carubv10010572m.g, Carubv10010584m.g, Carubv10010619m.g, Carubv10010626m.g, Carubv10010628m.g, Carubv10010657m.g, Carubv10010661m.g, Carubv10010662m.g, Carubv10010685m.g, Carubv10010697m.g,
Carubv10010709m.g, Carubv10010799m.g, Carubv10010847m.g, Carubv10010851m.g, Carubv10010859m.g, Carubv10010871m.g, Carubv10010878m.g, Carubv10010915m.g, Carubv10010937m.g, Carubv10010944m.g, Carubv10010947m.g, Carubv10010951m.g, Carubv10010970m.g, Carubv10010989m.g, Carubv10010993m.g, Carubv10010997m.g, Carubv10011004m.g, Carubv10011017m.g, Carubv10011032m.g, Carubv10011049m.g, Carubv10011057m.g, Carubv10011063m.g, Carubv10011068m.g, Carubv10011128m.g, Carubv10011132m.g,
Carubv10011145m.g, Carubv10011152m.g, Carubv10011166m.g, Carubv10011182m.g, Carubv10011188m.g, Carubv10011212m.g, Carubv10011223m.g, Carubv10011241m.g, Carubv10011277m.g, Carubv10011283m.g, Carubv10011285m.g, Carubv10011292m.g, Carubv10011301m.g, Carubv10011318m.g, Carubv10011333m.g, Carubv10011334m.g, Carubv10011351m.g, Carubv10011371m.g, Carubv10011392m.g, Carubv10011397m.g, Carubv10011398m.g, Carubv10011404m.g, Carubv10011406m.g, Carubv10011412m.g, Carubv10011453m.g,
Carubv10011461m.g, Carubv10011464m.g, Carubv10011501m.g, Carubv10011504m.g, Carubv10011546m.g, Carubv10011550m.g, Carubv10011553m.g, Carubv10011558m.g, Carubv10011563m.g, Carubv10011636m.g, Carubv10011643m.g, Carubv10011676m.g, Carubv10011711m.g, Carubv10011712m.g, Carubv10011731m.g, Carubv10011733m.g, Carubv10011735m.g, Carubv10011737m.g, Carubv10011743m.g, Carubv10011768m.g, Carubv10011770m.g, Carubv10011777m.g, Carubv10011782m.g, Carubv10011791m.g, Carubv10011797m.g,
Carubv10011811m.g, Carubv10011814m.g, Carubv10011825m.g, Carubv10011828m.g, Carubv10011835m.g, Carubv10011837m.g, Carubv10011876m.g, Carubv10011878m.g, Carubv10011879m.g, Carubv10011889m.g, Carubv10011913m.g, Carubv10011924m.g, Carubv10011929m.g, Carubv10011935m.g, Carubv10011937m.g, Carubv10011943m.g, Carubv10011987m.g, Carubv10011999m.g, Carubv10012014m.g, Carubv10012030m.g, Carubv10012073m.g, Carubv10012074m.g, Carubv10012080m.g, Carubv10012082m.g, Carubv10012097m.g,
Carubv10012099m.g, Carubv10012101m.g, Carubv10012110m.g, Carubv10012123m.g, Carubv10012126m.g, Carubv10012147m.g, Carubv10012161m.g, Carubv10012166m.g, Carubv10012177m.g, Carubv10012178m.g, Carubv10012196m.g, Carubv10012217m.g, Carubv10012243m.g, Carubv10012284m.g, Carubv10012304m.g, Carubv10012331m.g, Carubv10012341m.g, Carubv10012351m.g, Carubv10012363m.g, Carubv10012383m.g, Carubv10012397m.g, Carubv10012412m.g, Carubv10012415m.g, Carubv10012420m.g, Carubv10012438m.g,
Carubv10012442m.g, Carubv10012443m.g, Carubv10012446m.g, Carubv10012454m.g, Carubv10012475m.g, Carubv10012494m.g, Carubv10012497m.g, Carubv10012511m.g, Carubv10012516m.g, Carubv10012538m.g, Carubv10012541m.g, Carubv10012580m.g, Carubv10012592m.g, Carubv10012593m.g, Carubv10012606m.g, Carubv10012624m.g, Carubv10012629m.g, Carubv10012644m.g, Carubv10012647m.g, Carubv10012660m.g, Carubv10012692m.g, Carubv10012693m.g, Carubv10012708m.g, Carubv10012715m.g, Carubv10012716m.g,
Carubv10012726m.g, Carubv10012731m.g, Carubv10012742m.g, Carubv10012778m.g, Carubv10012779m.g, Carubv10012788m.g, Carubv10012789m.g, Carubv10012804m.g, Carubv10012853m.g, Carubv10012855m.g, Carubv10012863m.g, Carubv10012883m.g, Carubv10012889m.g, Carubv10012918m.g, Carubv10012955m.g, Carubv10012968m.g, Carubv10012975m.g, Carubv10012977m.g, Carubv10012989m.g, Carubv10013001m.g, Carubv10013023m.g, Carubv10013044m.g, Carubv10013114m.g, Carubv10013117m.g, Carubv10013141m.g,
Carubv10013149m.g, Carubv10013152m.g, Carubv10013156m.g, Carubv10013158m.g, Carubv10013161m.g, Carubv10013183m.g, Carubv10013190m.g, Carubv10013206m.g, Carubv10013222m.g, Carubv10013242m.g, Carubv10013252m.g, Carubv10013264m.g, Carubv10013284m.g, Carubv10013323m.g, Carubv10013351m.g, Carubv10013361m.g, Carubv10013421m.g, Carubv10013424m.g, Carubv10013433m.g, Carubv10013473m.g, Carubv10013483m.g, Carubv10013496m.g, Carubv10013499m.g, Carubv10013521m.g, Carubv10013527m.g,
Carubv10013531m.g, Carubv10013578m.g, Carubv10013704m.g, Carubv10013718m.g, Carubv10013766m.g, Carubv10013778m.g, Carubv10013787m.g, Carubv10013794m.g, Carubv10013805m.g, Carubv10013813m.g, Carubv10013823m.g, Carubv10013856m.g, Carubv10013861m.g, Carubv10013878m.g, Carubv10013880m.g, Carubv10013895m.g, Carubv10013928m.g, Carubv10013931m.g, Carubv10013942m.g, Carubv10013977m.g, Carubv10013998m.g, Carubv10014019m.g, Carubv10014087m.g, Carubv10014094m.g, Carubv10014099m.g,
Carubv10014145m.g, Carubv10014146m.g, Carubv10014176m.g, Carubv10014186m.g, Carubv10014203m.g, Carubv10014222m.g, Carubv10014225m.g, Carubv10014254m.g, Carubv10014257m.g, Carubv10014293m.g, Carubv10014328m.g, Carubv10014356m.g, Carubv10014374m.g, Carubv10014382m.g, Carubv10014383m.g, Carubv10014384m.g, Carubv10014404m.g, Carubv10014415m.g, Carubv10014419m.g, Carubv10014429m.g, Carubv10014490m.g, Carubv10014513m.g, Carubv10014551m.g, Carubv10014557m.g, Carubv10014578m.g,
Carubv10014583m.g, Carubv10014586m.g, Carubv10014618m.g, Carubv10014619m.g, Carubv10014627m.g, Carubv10014645m.g, Carubv10014646m.g, Carubv10014656m.g, Carubv10014662m.g, Carubv10014670m.g, Carubv10014675m.g, Carubv10014688m.g, Carubv10014728m.g, Carubv10014741m.g, Carubv10014756m.g, Carubv10014767m.g, Carubv10014783m.g, Carubv10014843m.g, Carubv10014886m.g, Carubv10014905m.g, Carubv10014931m.g, Carubv10014969m.g, Carubv10014979m.g, Carubv10014997m.g, Carubv10015003m.g
